MapMan bin: Coenzyme metabolism > tetrapyrrol biosynthesis > 5-aminolevulinic acid formation > glutamyl-tRNA reductase regulation > regulatory factor (GluTRBP)
Species: Cenchrus purpureus
Database: MapMan bin assignment (PLAZA 5.0)
Identifier: 7.12.1.3.2
Parent bin: Coenzyme metabolism > tetrapyrrol biosynthesis > 5-aminolevulinic acid formation > glutamyl-tRNA reductase regulation

Genes assigned to this bin (2):
- GWHGAORA036217
- GWHGAORA012489
